A KEGG organism pathway
Organism: Ruminiclostridium herbifermentans (Prokaryotes > Bacteria > Clostridia > Ruminiclostridium)
Projected from a reference pathway through KEGG orthologs, so not all of it need apply to this organism.

## Reaction sequence 1
1) D-Glyceraldehyde 3-phosphate + Pyruvate <=> 1-Deoxy-D-xylulose 5-phosphate. Pyruvate + D-Glyceraldehyde 3-phosphate <=> 1-Deoxy-D-xylulose 5-phosphate + CO2 (R05636, EC 2.2.1.7). Catalysed by 1-deoxy-D-xylulose-5-phosphate synthase: EHE19_011250.
2) 1-Deoxy-D-xylulose 5-phosphate => 2-C-Methyl-D-erythritol 4-phosphate. 2-C-Methyl-D-erythritol 4-phosphate + NADP+ <=> 1-Deoxy-D-xylulose 5-phosphate + NADPH + H+ (R05688, EC 1.1.1.267). Catalysed by 1-deoxy-D-xylulose-5-phosphate reductoisomerase: EHE19_012555.
3) 2-C-Methyl-D-erythritol 4-phosphate => 4-(Cytidine 5'-diphospho)-2-C-methyl-D-erythritol. 2-C-Methyl-D-erythritol 4-phosphate + CTP <=> 4-(Cytidine 5'-diphospho)-2-C-methyl-D-erythritol + Diphosphate (R05633, EC 2.7.7.60). Catalysed by 2-C-methyl-D-erythritol 4-phosphate cytidylyltransferase: ispD (EHE19_003255).
4) 4-(Cytidine 5'-diphospho)-2-C-methyl-D-erythritol => 2-Phospho-4-(cytidine 5'-diphospho)-2-C-methyl-D-erythritol. 4-(Cytidine 5'-diphospho)-2-C-methyl-D-erythritol + ATP <=> 2-Phospho-4-(cytidine 5'-diphospho)-2-C-methyl-D-erythritol + ADP (R05634, EC 2.7.1.148). Catalysed by 4-diphosphocytidyl-2-C-methyl-D-erythritol kinase: EHE19_000115.
5) 2-Phospho-4-(cytidine 5'-diphospho)-2-C-methyl-D-erythritol => 2-C-Methyl-D-erythritol 2,4-cyclodiphosphate. 2-Phospho-4-(cytidine 5'-diphospho)-2-C-methyl-D-erythritol <=> 2-C-Methyl-D-erythritol 2,4-cyclodiphosphate + CMP (R05637, EC 4.6.1.12). Catalysed by 2-C-methyl-D-erythritol 2,4-cyclodiphosphate synthase: EHE19_003260.
6) 2-C-Methyl-D-erythritol 2,4-cyclodiphosphate => 1-Hydroxy-2-methyl-2-butenyl 4-diphosphate. 2-C-Methyl-D-erythritol 2,4-cyclodiphosphate + 2 Reduced ferredoxin <=> 1-Hydroxy-2-methyl-2-butenyl 4-diphosphate + H2O + 2 Oxidized ferredoxin (R08689, EC 1.17.7.1). Catalysed by (E)-4-hydroxy-3-methylbut-2-enyl-diphosphate synthase: ispG (EHE19_012545). Alternatively: 1-Hydroxy-2-methyl-2-butenyl 4-diphosphate + H2O + Oxidized flavodoxin <=> 2-C-Methyl-D-erythritol 2,4-cyclodiphosphate + Reduced flavodoxin (R10859, EC 1.17.7.3). Catalysed by (E)-4-hydroxy-3-methylbut-2-enyl-diphosphate synthase: ispG.
7) 1-Hydroxy-2-methyl-2-butenyl 4-diphosphate => Isopentenyl diphosphate. 1-Hydroxy-2-methyl-2-butenyl 4-diphosphate + 2 Reduced ferredoxin + 2 H+ <=> Isopentenyl diphosphate + 2 Oxidized ferredoxin + H2O (R05884, EC 1.17.7.4). Catalysed by 4-hydroxy-3-methylbut-2-en-1-yl diphosphate reductase: EHE19_010215.
8) Isopentenyl diphosphate <=> Dimethylallyl diphosphate (R01123, EC 5.3.3.2). Catalysed by isopentenyl-diphosphate Delta-isomerase: idi (EHE19_015125).

## Reaction sequence 2
1) Dimethylallyl diphosphate + Isopentenyl diphosphate => Geranyl diphosphate. Dimethylallyl diphosphate + Isopentenyl diphosphate <=> Diphosphate + Geranyl diphosphate (R01658, EC 2.5.1.1). Catalysed by geranylgeranyl diphosphate synthase, type II: EHE19_011260.
2) Geranyl diphosphate + Isopentenyl diphosphate => trans,trans-Farnesyl diphosphate. Geranyl diphosphate + Isopentenyl diphosphate <=> Diphosphate + trans,trans-Farnesyl diphosphate (R02003, EC 2.5.1.10). Catalysed by geranylgeranyl diphosphate synthase, type II: EHE19_011260.
3) trans,trans-Farnesyl diphosphate + Isopentenyl diphosphate => Geranylgeranyl diphosphate. trans,trans-Farnesyl diphosphate + Isopentenyl diphosphate <=> Diphosphate + Geranylgeranyl diphosphate (R02061, EC 2.5.1.29). Catalysed by geranylgeranyl diphosphate synthase, type II: EHE19_011260.

## Further reactions
trans-Anhydromevalonate 5-phosphate => Isopentenyl phosphate. trans-Anhydromevalonate 5-phosphate <=> Isopentenyl phosphate + CO2 (R12895, EC 4.1.1.126). Catalysed by flavin prenyltransferase: EHE19_015415.
1-Hydroxy-2-methyl-2-butenyl 4-diphosphate => Dimethylallyl diphosphate. Dimethylallyl diphosphate + 2 Oxidized ferredoxin + H2O <=> 1-Hydroxy-2-methyl-2-butenyl 4-diphosphate + 2 Reduced ferredoxin + 2 H+ (R08210, EC 1.17.7.4). Catalysed by 4-hydroxy-3-methylbut-2-en-1-yl diphosphate reductase: EHE19_010215.
trans,trans-Farnesyl diphosphate => di-trans,poly-cis-Undecaprenyl diphosphate. trans,trans-Farnesyl diphosphate + 8 Isopentenyl diphosphate <=> di-trans,poly-cis-Undecaprenyl diphosphate + 8 Diphosphate (R06447, EC 2.5.1.31). Catalysed by undecaprenyl diphosphate synthase: EHE19_012565.
trans,trans-Farnesyl diphosphate => all-trans-Octaprenyl diphosphate. trans,trans-Farnesyl diphosphate + 5 Isopentenyl diphosphate <=> all-trans-Octaprenyl diphosphate + 5 Diphosphate (R09248, EC 2.5.1.90). Catalysed by octaprenyl-diphosphate synthase: EHE19_016580.

## Compounds on the reference map, across all species
Pyruvate; Acetyl-CoA; D-Glyceraldehyde 3-phosphate; Isopentenyl diphosphate; Dimethylallyl diphosphate; Acetoacetyl-CoA; Geranyl diphosphate; Geranylgeranyl diphosphate; (S)-3-Hydroxy-3-methylglutaryl-CoA; (R)-Mevalonate; trans,trans-Farnesyl diphosphate; (R)-5-Phosphomevalonate; (2E,6E)-Farnesol; (R)-5-Diphosphomevalonate; all-trans-Hexaprenyl diphosphate; cis-1,4-Polyisoprene; 2-trans,6-trans-Farnesal; all-trans-Nonaprenyl diphosphate; all-trans-Octaprenyl diphosphate; all-trans-Heptaprenyl diphosphate; Protein C-terminal S-farnesyl-L-cysteine; di-trans,poly-cis-Undecaprenyl diphosphate; Protein C-terminal S-farnesyl-L-cysteine methyl ester; Phytyl diphosphate; ditrans,polycis-Polyprenyl diphosphate; Polyprenol; 2-C-Methyl-D-erythritol 4-phosphate; 4-(Cytidine 5'-diphospho)-2-C-methyl-D-erythritol; 2-Phospho-4-(cytidine 5'-diphospho)-2-C-methyl-D-erythritol; 1-Deoxy-D-xylulose 5-phosphate; 2-C-Methyl-D-erythritol 2,4-cyclodiphosphate; 1-Hydroxy-2-methyl-2-butenyl 4-diphosphate; Isoprene; 2-cis,6-trans-Farnesyl diphosphate; all-trans-Decaprenyl diphosphate; trans,octacis-Decaprenyl diphosphate; Farnesylcysteine; 2-cis,6-cis-Farnesyl diphosphate; tritrans,heptacis-Undecaprenyl diphosphate; trans,polycis-Polyprenyl diphosphate; S-Farnesyl protein; trans,trans-Farnesyl phosphate; Isopentenyl phosphate; (R)-Mevalonate 3-phosphate; (R)-Mevalonate 3,5-bisphosphate; trans-Anhydromevalonate 5-phosphate

Name of this pathway: Terpenoid backbone biosynthesis - Ruminiclostridium herbifermentans
KEGG pathway rher00900
Class: Metabolism > Metabolism of terpenoids and polyketides

Terpenoids, also known as isoprenoids, are a large class of natural products consisting of isoprene (C5) units. There are two biosynthetic pathways, the mevalonate pathway and the non-mevalonate pathway or the MEP/DOXP pathway, for the terpenoid building blocks: isopentenyl diphosphate (IPP) and dimethylallyl diphosphate (DMAPP). The action of prenyltransferases then generates higher-order building blocks: geranyl diphosphate (GPP), farsenyl diphosphate (FPP), and geranylgeranyl diphosphate (GGPP), which are the precursors of monoterpenoids (C10), sesquiterpenoids (C15), and diterpenoids (C20), respectively. Condensation of these building blocks gives rise to the precursors of sterols (C30) and carotenoids (C40). The MEP/DOXP pathway is absent in higher animals and fungi, but in green plants the MEP/DOXP and mevalonate pathways co-exist in separate cellular compartments. The MEP/DOXP pathway, operating in the plastids, is responsible for the formation of essential oil monoterpenes and linalyl acetate, some sesquiterpenes, diterpenes, and carotenoids and phytol. The mevalonate pathway, operating in the cytosol, gives rise to triterpenes, sterols, and most sesquiterpenes.

## Modules complete in this genome
C10-C20 isoprenoid biosynthesis, bacteria (M00364)
C5 isoprenoid biosynthesis, non-mevalonate pathway (M00096)

## Related pathways
Glycolysis / Gluconeogenesis; Ubiquinone and other terpenoid-quinone biosynthesis; Cysteine and methionine metabolism; Sesquiterpenoid and triterpenoid biosynthesis
